CA1P biosynthesis

Organism: Zea mays Oh43
Source: MaizeGDB_E2P2_Oh43 E2P2 pathway table (computationally predicted pathway/genome database)

Reaction steps:
1. β-D-fructofuranose 1,6-bisphosphate => hamamelose-2^1,5-bisphosphate (RXNQT-4146)
   no enzyme is linked to this step in the database
2. hamamelose-2^1,5-bisphosphate + 2 H2O => hamamelose + 2 phosphate (RXNQT-4147)
   no enzyme is linked to this step in the database
3. hamamelose => 2-carboxy-D-arabinitol (RXNQT-4148)
   no enzyme is linked to this step in the database
4. H2O + 2-carboxy-D-arabinitol 1-phosphate => phosphate + 2-carboxy-D-arabinitol (EC 3.1.3.63; 2-CARBOXY-D-ARABINITOL-1-PHOSPHATASE-RXN)
   enzyme: 2-carboxy-D-arabinitol-1-phosphatase, encoded by Zm00039ab200960

Genes (1): Zm00039ab200960

Identifier: PWYQT-4433
Synonyms: 2-carboxy-D-arabinitol 1-phosphate biosynthesis
Pathway class: Sugar Derivative Biosynthesis

Summary (from the reference record of this pathway):
General Information: 2-carboxy-D-arabinitol 1-phosphate (CA1P) limits photosynthetic CO2 assimilation at low light because it is a potent, naturally occurring inhibitor of Rubisco (ribulose-1,5-bisphosphate carboxylase/oxygenase; see Calvin-Benson-Bassham cycle). Indeed, Rubisco is only active when an essential lysine residue within the large subunit is carbamylated with CO2 followed by coordination of Mg2+ to form a ternary complex at the catalytic site [PMID 11848907]. CA1P is a naturally occurring analogue of the transition-state of the carboxylase reaction. Its tight binding to the active site of carbamylated Rubisco inhibits the enzyme's catalytic activity [PMID 16593807]. CA1P is important in the diurnal regulation of photosynthesis, particularly during periods of low irradiance or darkness. On transition from dark to light, Rubisco activase promotes the release of CA1P from the catalytic site of Rubisco, and free CA1P is rendered noninhibitory by the action of a light-activated CA1P-phosphatase. CA1P has been shown to be synthesized in a variety of plant species including Arabidopsis thaliana [PMID 16668153] but its biosynthetic pathway has only been determined by radiotracer experiments [PMID 16669073, 11917127] and no enzymes of this biosynthetic process have been characterized.
